Pathway: Novobiocin biosynthesis - Lysobacter yananisis
KEGG pathway lya00401
Organism: Lysobacter yananisis (Prokaryotes > Bacteria > other Gammaproteobacteria > Lysobacter)
The steps and any description are KEGG's general ones. This genome's genes are matched to them by orthology.
Class: Metabolism > Biosynthesis of other secondary metabolites

Reactions:
L-Tyrosine <=> 3-(4-Hydroxyphenyl)pyruvate. L-Tyrosine + 2-Oxoglutarate <=> 3-(4-Hydroxyphenyl)pyruvate + L-Glutamate (R00734, EC 2.6.1.1, 2.6.1.9). Catalysed by aspartate aminotransferase: RDV84_14190; histidinol-phosphate aminotransferase: hisC (RDV84_17550), hisC (RDV84_22580).
